FoF1-type ATP synthase in Aliiglaciecola LCG003

Genome GCF_030316135.1 (Gammaproteobacteria); 10 of 12 orthologous groups present.

- AtpA, FoF1-type ATP synthase, alpha subunit (COG0056; EC 7.1.2.2): QR722_RS10005 (WP_286287638.1, 527 aa), QR722_RS19255 (WP_286284654.1, 513 aa)
  ATP + H2O + 4 H(+)(in) = ADP + phosphate + 5 H(+)(out)
- AtpD, FoF1-type ATP synthase, beta subunit (COG0055; EC 7.1.2.2): QR722_RS09970 (WP_286282684.1, 476 aa), QR722_RS19245 (WP_286284650.1, 461 aa)
  ATP + H2O + 4 H(+)(in) = ADP + phosphate + 5 H(+)(out)
- AtpG, FoF1-type ATP synthase, gamma subunit (COG0224; EC 7.1.2.2): QR722_RS10010 (WP_286282691.1, 298 aa), QR722_RS19250 (WP_286284652.1, 286 aa)
  ATP + H2O + 4 H(+)(in) = ADP + phosphate + 5 H(+)(out)
- AtpH, FoF1-type ATP synthase, delta subunit (COG0712; EC 7.1.2.2): QR722_RS19260 (WP_286284655.1, 177 aa)
  ATP + H2O + 4 H(+)(in) = ADP + phosphate + 5 H(+)(out)
- AtpC, FoF1-type ATP synthase, epsilon subunit (COG0355; EC 7.1.2.2): QR722_RS09975 (WP_286282685.1, 129 aa), QR722_RS19240 (WP_286284649.1, 137 aa)
  ATP + H2O + 4 H(+)(in) = ADP + phosphate + 5 H(+)(out)
- AtpB, FoF1-type ATP synthase, membrane subunit a (COG0356; EC 7.1.2.2): QR722_RS09990 (WP_286282688.1, 238 aa), QR722_RS19275 (WP_286284662.1, 266 aa)
  ATP + H2O + 4 H(+)(in) = ADP + phosphate + 5 H(+)(out)
- AtpF, FoF1-type ATP synthase, membrane subunit b or b' (COG0711; EC 7.1.2.2): QR722_RS10000 (WP_286282690.1, 282 aa), QR722_RS19265 (WP_286284656.1, 156 aa)
  ATP + H2O + 4 H(+)(in) = ADP + phosphate + 5 H(+)(out)
- AtpE, FoF1-type ATP synthase, membrane subunit c/Archaeal/vacuolar-type H+-ATPase, subunit K (COG0636; EC 7.1.2.2): QR722_RS09995 (WP_286282689.1, 92 aa), QR722_RS19270 (WP_008842484.1, 82 aa)
  ATP + H2O + 4 H(+)(in) = ADP + phosphate + 5 H(+)(out)
- AtpI, FoF1-type ATP synthase accessory protein AtpI (COG3312; EC 7.1.2.2): QR722_RS19280 (WP_286287748.1, 120 aa)
  ATP + H2O + 4 H(+)(in) = ADP + phosphate + 5 H(+)(out)
- AtpR, Na+-translocating membrane ATPase (N-ATPase) assembly subunit AtpR (COG5757; EC 7.1.2.2): QR722_RS09985 (WP_286282687.1, 112 aa)
  ATP + H2O + 4 H(+)(in) = ADP + phosphate + 5 H(+)(out)
Not found in this genome: AtpZ (COG5336), Atp1 (COG5756)
